Cell wall organisation > sporopollenin > export
Manihot esculenta, MapMan bin assignment (MapMan store resource 540)

Identifier: 21.8.2
Parent bin: Cell wall organisation > sporopollenin
Child terms with annotated genes: Cell wall organisation > sporopollenin > export > sporopollenin precursor exporter (1); Cell wall organisation > sporopollenin > export > sporopollenin export factor (IEF) (1)

Cell wall organisation > sporopollenin > export > sporopollenin precursor exporter (1):
LOC110611191

Cell wall organisation > sporopollenin > export > sporopollenin export factor (IEF) (1):
- LOC110609379 (uncharacterized LOC110609379)
